# Glycine, serine and threonine metabolism - Mesitornis unicolor (brown roatelo)
KEGG pathway mui00260
Organism: Mesitornis unicolor (brown roatelo) (Eukaryotes > Animals > Birds > other Neoaves)
Derived from the reference map by orthology, which does not show that the pathway is active here.
Class: Metabolism > Amino acid metabolism

[Serine biosynthesis, glycerate-3P => serine (module M00020, complete in this genome)]
Step 1: 3-Phospho-D-glycerate <=> 3-Phosphonooxypyruvate. 3-Phospho-D-glycerate + NAD+ <=> 3-Phosphonooxypyruvate + NADH + H+ (R01513, EC 1.1.1.95). Catalysed by D-3-phosphoglycerate dehydrogenase / 2-oxoglutarate reductase: PHGDH (104544116).
Step 2: 3-Phosphonooxypyruvate <=> O-Phospho-L-serine. O-Phospho-L-serine + 2-Oxoglutarate <=> 3-Phosphonooxypyruvate + L-Glutamate (R04173, EC 2.6.1.52). Catalysed by phosphoserine aminotransferase: PSAT1 (104546857).
Step 3: O-Phospho-L-serine => L-Serine. O-Phospho-L-serine + H2O <=> L-Serine + Orthophosphate (R00582, EC 3.1.3.3). Catalysed by phosphoserine phosphatase: PSPH (104547138).

[Betaine biosynthesis, choline => betaine (module M00555, complete in this genome)]
Step 1: Choline => Betaine aldehyde. Choline + Acceptor <=> Betaine aldehyde + Reduced acceptor (R01025, EC 1.1.99.1). Catalysed by choline dehydrogenase: CHDH (104536755).
Step 2: Betaine aldehyde => Betaine. Betaine aldehyde + NAD+ + H2O <=> Betaine + NADH + 2 H+ (R02565, EC 1.2.1.8). Catalysed by aldehyde dehydrogenase family 7 member A1: ALDH7A1 (104543834). Alternatively: Betaine aldehyde + NADP+ + H2O <=> Betaine + NADPH + 2 H+ (R02566, EC 1.2.1.8). Catalysed by aldehyde dehydrogenase family 7 member A1: ALDH7A1.

[Betaine metabolism, animals, betaine => glycine (module M00974, complete in this genome)]
Step 1: Betaine => N,N-Dimethylglycine. Betaine + L-Homocysteine <=> N,N-Dimethylglycine + L-Methionine (R02821, EC 2.1.1.5). Catalysed by betaine-homocysteine S-methyltransferase: 104540707.
Step 2: N,N-Dimethylglycine => Sarcosine. N,N-Dimethylglycine + Tetrahydrofolate + Electron-transferring flavoprotein <=> Sarcosine + 5,10-Methylenetetrahydrofolate + Reduced electron-transferring flavoprotein (R01565, EC 1.5.8.4). Catalysed by dimethylglycine dehydrogenase: DMGDH (104547929).
Step 3: Sarcosine => Glycine. Sarcosine + Tetrahydrofolate + Electron-transferring flavoprotein <=> Glycine + 5,10-Methylenetetrahydrofolate + Reduced electron-transferring flavoprotein (R00611, EC 1.5.8.3). Catalysed by sarcosine dehydrogenase: SARDH (104537222).

[Cysteine biosynthesis, homocysteine + serine => cysteine (module M00338, complete in this genome)]
Step 1: L-Serine + L-Homocysteine => L-Cystathionine. L-Serine + L-Homocysteine <=> L-Cystathionine + H2O (R01290, EC 4.2.1.22). Catalysed by cystathionine beta-synthase: 104545334, 104545335.
Step 2: L-Cystathionine <=> L-Cysteine. L-Cystathionine + H2O <=> L-Cysteine + Ammonia + 2-Oxobutanoate (R01001, EC 4.4.1.1). Catalysed by cystathionine gamma-lyase: CTH (104543351).

[Betaine degradation, bacteria, betaine => pyruvate (module M00975, partly present)]
Step 1: Betaine => N,N-Dimethylglycine. Reaction R13016. No gene is listed for this step.
Step 2: N,N-Dimethylglycine => Sarcosine. Reaction R01565 (DMGDH), as in step 2 of module M00974.
Step 3: Sarcosine => Glycine. Sarcosine + H2O + Oxygen <=> Glycine + Formaldehyde + Hydrogen peroxide (R00610, EC 1.5.3.1). Catalysed by sarcosine oxidase / L-pipecolate oxidase: PIPOX (104546472).
Step 4: Glycine <=> L-Serine. 5,10-Methylenetetrahydrofolate + Glycine + H2O <=> Tetrahydrofolate + L-Serine (R00945, EC 2.1.2.1). Catalysed by glycine hydroxymethyltransferase: SHMT1 (104536975).
Step 5: L-Serine => Pyruvate. L-Serine <=> Pyruvate + Ammonia (R00220, EC 4.3.1.17, 4.3.1.19). Catalysed by threonine dehydratase: 104538993; L-serine/L-threonine ammonia-lyase: SDSL (104539440).

[Further reactions]
Dihydrolipoylprotein => Lipoylprotein. Dihydrolipoylprotein + NAD+ <=> Lipoylprotein + NADH + H+ (R03815, EC 1.8.1.4). Catalysed by dihydrolipoyl dehydrogenase: DLD (104542152).
Glycine => Glyoxylate. Glycine + H2O + Oxygen <=> Glyoxylate + Ammonia + Hydrogen peroxide (R00366, EC 1.4.3.3). Catalysed by D-amino-acid oxidase: DAO (104540634).
Glycine <=> L-2-Amino-3-oxobutanoic acid. Acetyl-CoA + Glycine <=> CoA + L-2-Amino-3-oxobutanoic acid (R00371, EC 2.3.1.29). Catalysed by glycine C-acetyltransferase: GCAT (104538733).
Aminoacetone => Methylglyoxal. Aminoacetone + H2O + Oxygen <=> Methylglyoxal + Ammonia + Hydrogen peroxide (R02529, EC 1.4.3.21, 1.4.3.4). Catalysed by monoamine oxidase: 104546479, 104546480; primary-amine oxidase: 104544037.
Glycine <=> Glyoxylate. Glycine + 2-Oxoglutarate <=> Glyoxylate + L-Glutamate (R00372, EC 2.6.1.44). Catalysed by alanine-glyoxylate transaminase / (R)-3-amino-2-methylpropionate-pyruvate transaminase: AGXT2 (104537498); alanine-glyoxylate transaminase / serine-glyoxylate transaminase / serine-pyruvate transaminase: AGXT (104547343).
Glycine => Guanidinoacetate. L-Arginine + Glycine <=> L-Ornithine + Guanidinoacetate (R00565, EC 2.1.4.1). Catalysed by glycine amidinotransferase: GATM (104544216).
Glycine => 5-Aminolevulinate. Succinyl-CoA + Glycine <=> 5-Aminolevulinate + CoA + CO2 (R00830, EC 2.3.1.37). Catalysed by 5-aminolevulinate synthase: ALAS1 (104543911).
L-Threonine => 2-Oxobutanoate. L-Threonine <=> 2-Oxobutanoate + Ammonia (R00996, EC 4.3.1.19). Catalysed by threonine dehydratase: 104538993; L-serine/L-threonine ammonia-lyase: SDSL.
L-Threonine => L-2-Amino-3-oxobutanoic acid. L-Threonine + NAD+ <=> L-2-Amino-3-oxobutanoic acid + NADH + H+ (R01465, EC 1.1.1.103). Catalysed by threonine 3-dehydrogenase: 104548886.
L-Serine <=> Hydroxypyruvate. L-Serine + Pyruvate <=> Hydroxypyruvate + L-Alanine (R00585, EC 2.6.1.51). Catalysed by alanine-glyoxylate transaminase / serine-glyoxylate transaminase / serine-pyruvate transaminase: AGXT.
L-Serine <=> Glycine. L-Serine + Glyoxylate <=> Hydroxypyruvate + Glycine (R00588, EC 2.6.1.45). Catalysed by alanine-glyoxylate transaminase / serine-glyoxylate transaminase / serine-pyruvate transaminase: AGXT.
L-Serine <=> D-Serine (R00589, EC 5.1.1.18). Catalysed by serine racemase: SRR (104543852).
L-Serine => L-Cysteine. L-Serine + Hydrogen sulfide <=> L-Cysteine + H2O (R00891, EC 4.2.1.22). Catalysed by cystathionine beta-synthase: 104545334, 104545335.
D-Glycerate => 2-Phospho-D-glycerate. D-Glycerate + ATP <=> 2-Phospho-D-glycerate + ADP (R08572, EC 2.7.1.165). Catalysed by glycerate 2-kinase: GLYCTK (104537386).
2-Phospho-D-glycerate <=> 3-Phospho-D-glycerate (R01518, EC 5.4.2.11). Catalysed by 2,3-bisphosphoglycerate-dependent phosphoglycerate mutase: PGAM1 (104534973); bisphosphoglycerate/phosphoglycerate mutase: BPGM (104535330).

[Other genes on the map]
GCSH (104540567): glycine cleavage system H protein, mitochondrial [K02437]

[Modules complete in this genome]
Serine biosynthesis, glycerate-3P => serine (M00020)
Cysteine biosynthesis, homocysteine + serine => cysteine (M00338)
Betaine biosynthesis, choline => betaine (M00555)
Betaine metabolism, animals, betaine => glycine (M00974)
